RNA biosynthesis > transcriptional regulation > Homeobox  transcription factor superfamily > transcription factor (HD-ZIP I/II)
Lonicera japonica, MapMan bin assignment (PLAZA 5.0)

Identifier: 15.5.3.1
Parent bin: RNA biosynthesis > transcriptional regulation > Homeobox  transcription factor superfamily

Genes assigned to this bin (28):
- Lj1P1025T70
- Lj1P837T44
- Lj2A225T46
- Lj2A424T65
- Lj2C448T4
- Lj2P539T34
- Lj3A1006G35
- Lj3A1007G29
- Lj3A1040T29
- Lj3A872T46
- Lj4A169T34
- Lj4A196G46
- Lj4A749G20
- Lj4A78T26
- Lj4P280T6
- Lj5P116T16
- Lj6A745T53
- Lj6A792T36
- Lj7A443G63
- Lj7A498T43
- Lj7C397T5
- Lj7C591T16
- Lj8A270T23
- Lj8P152T59
- Lj9A602T29
- Lj9A623T46
- Lj9P459T42
- Lju124A24T34
